Pyrimidine biosynthesis in Kluyvera intermedia NCTC12125

Genome GCF_900635475.1 (Gammaproteobacteria); 6 of 10 orthologous groups present.

- PyrB, Asparta (COG0540; Hte carbamoyltransferase, catalytic subunit): EL028_RS14240 (WP_062777805.1, 310 aa)
- PyrD, Dihydroorotate dehydrogenase (COG0167; EC 1.3.5.2): EL028_RS08980 (WP_062777520.1, 336 aa)
- PyrE, Orotate phosphoribosyltransferase (COG0461; EC 2.4.2.10): EL028_RS17700 (WP_062775877.1, 213 aa)
- Adk, Adenylate kinase (COG0563; EC 2.7.4.3): EL028_RS05965 (WP_062773542.1, 180 aa), EL028_RS11295 (WP_062773798.1, 214 aa)
- PyrH, Uridylate kinase (COG0528; EC 2.7.4.22): EL028_RS12745 (WP_062772166.1, 241 aa)
- PyrG, CTP synthase (UTP-ammonia lyase) (COG0504; EC 6.3.4.2): EL028_RS07650 (WP_126441006.1, 230 aa), EL028_RS22240 (WP_062775479.1, 545 aa)
Not found in this genome: PyrC (COG0418), AllB (COG0044), PyrF (COG0284), Ndk (COG0105)
